Coenzyme metabolism > iron-sulfur cluster assembly machinery > mitochondrial ISC system > transfer phase > scaffold protein (ISC-A)
Digitaria exilis, MapMan bin assignment (PLAZA 5.0)

Identifier: 7.11.2.2.1
Parent bin: Coenzyme metabolism > iron-sulfur cluster assembly machinery > mitochondrial ISC system > transfer phase

Genes assigned to this bin (2):
- Dexi5B01G0010450
- Dexi5A01G0010130
